Lipoprotein biosynthesis (N-acyl transfer) in Marnyiella aurantia

Class: Protein modification. Proteins placed by automatic annotation (unreviewed entries).

Member: apolipoprotein N-acyltransferase (EC 2.3.1.269). Genes: lnt (H2507_10390, A0A7D7QTW7)
  N-terminal S-1,2-diacyl-sn-glyceryl-L-cysteinyl-[lipoprotein] + a glycerophospholipid = N-acyl-S-1,2-diacyl-sn-glyceryl-L-cysteinyl-[lipoprotein] + a 2-acyl-sn-glycero-3-phospholipid + H(+) [RHEA:48228]
